PEQU_09661 targets
Phalaenopsis equestris, PlantRegMap

Genes with the motif in their promoter (209):
PEQU_11716, PEQU_39542, PEQU_06592, PEQU_05389, PEQU_35519, PEQU_34832, PEQU_09665, PEQU_00983, PEQU_36888, PEQU_06576, PEQU_27729, PEQU_06090, PEQU_33970, PEQU_11990, PEQU_12818, PEQU_04019, PEQU_37568, PEQU_37865, PEQU_08157, PEQU_10954, PEQU_06086, PEQU_17148, PEQU_02477, PEQU_10310, PEQU_18648,
PEQU_15652, PEQU_36520, PEQU_07382, PEQU_09832, PEQU_20964, PEQU_37100, PEQU_11605, PEQU_25660, PEQU_30037, PEQU_07466, PEQU_02193, PEQU_14882, PEQU_07820, PEQU_01374, PEQU_18129, PEQU_19534, PEQU_16938, PEQU_27117, PEQU_27623, PEQU_38509, PEQU_19245, PEQU_37070, PEQU_08486, PEQU_25658, PEQU_09088,
PEQU_22243, PEQU_37923, PEQU_22690, PEQU_22291, PEQU_08274, PEQU_35011, PEQU_09992, PEQU_36862, PEQU_02484, PEQU_08243, PEQU_11099, PEQU_00701, PEQU_09704, PEQU_18501, PEQU_27469, PEQU_14414, PEQU_06453, PEQU_17260, PEQU_10572, PEQU_28814, PEQU_03853, PEQU_15221, PEQU_23624, PEQU_12789, PEQU_39581,
PEQU_12577, PEQU_12870, PEQU_35972, PEQU_00045, PEQU_19834, PEQU_23780, PEQU_24885, PEQU_10905, PEQU_10773, PEQU_40300, PEQU_37621, PEQU_16456, PEQU_31679, PEQU_08482, PEQU_05118, PEQU_19809, PEQU_39209, PEQU_08442, PEQU_11624, PEQU_38782, PEQU_14609, PEQU_22955, PEQU_32999, PEQU_08273, PEQU_00279,
PEQU_01606, PEQU_30672, PEQU_27639, PEQU_15223, PEQU_39730, PEQU_04052, PEQU_23426, PEQU_11814, PEQU_39818, PEQU_31234, PEQU_16839, PEQU_00241, PEQU_26139, PEQU_40419, PEQU_35078, PEQU_26221, PEQU_08587, PEQU_13577, PEQU_13197, PEQU_36308, PEQU_26298, PEQU_28879, PEQU_16376, PEQU_07436, PEQU_29528,
PEQU_27599, PEQU_05751, PEQU_08728, PEQU_27196, PEQU_07189, PEQU_33293, PEQU_12401, PEQU_33579, PEQU_13421, PEQU_18883, PEQU_28204, PEQU_15222, PEQU_15392, PEQU_09217, PEQU_39497, PEQU_09196, PEQU_05017, PEQU_28687, PEQU_04728, PEQU_27413, PEQU_01608, PEQU_05734, PEQU_20982, PEQU_37283, PEQU_32794,
PEQU_12528, PEQU_09546, PEQU_40908, PEQU_07620, PEQU_14567, PEQU_39606, PEQU_20944, PEQU_13004, PEQU_05897, PEQU_04562, PEQU_00964, PEQU_38861, PEQU_17009, PEQU_35741, PEQU_18237, PEQU_20844, PEQU_10581, PEQU_24646, PEQU_38609, PEQU_03053, PEQU_31259, PEQU_42047, PEQU_23754, PEQU_00202, PEQU_18078,
PEQU_22086, PEQU_15515, PEQU_28936, PEQU_38634, PEQU_10396, PEQU_05487, PEQU_23621, PEQU_39631, PEQU_25851, PEQU_18654, PEQU_14850, PEQU_00705, PEQU_17997, PEQU_09216, PEQU_20718, PEQU_01879, PEQU_11690, PEQU_02870, PEQU_11698, PEQU_04339, PEQU_24345, PEQU_03344, PEQU_16017, PEQU_23067, PEQU_21906,
PEQU_37496, PEQU_21849, PEQU_15218, PEQU_06569, PEQU_00103, PEQU_27602, PEQU_37972, PEQU_11800, PEQU_40182
